Organism: Citrus sinensis
Source: SweetorangeCyc enzyme list, placed on PMN pathways by enzyme name (computationally predicted pathway/genome database)

Reactions in order:
1. L-phenylalanine => trans-cinnamate + ammonium (EC 4.3.1.25, 4.3.1.24)
   enzyme: phenylalanine ammonia-lyase, encoded by ORANGE1.1G016039M.G, ORANGE1.1G005031M.G, ORANGE1.1G037382M.G, ORANGE1.1G004955M.G
2. trans-cinnamate + coenzyme A + ATP => (E)-cinnamoyl-CoA + AMP + diphosphate (EC 6.2.1)
   enzyme: cinnamate:CoA ligase, encoded by ORANGE1.1G038104M.G

Genes (5): ORANGE1.1G016039M.G, ORANGE1.1G005031M.G, ORANGE1.1G037382M.G, ORANGE1.1G004955M.G, ORANGE1.1G038104M.G

This is the pathway cinnamoyl-CoA biosynthesis

Identifier: PWY-6457
Synonyms: (E)-cinnamoyl-CoA biosynthesis; trans-cinnamoyl-coenzyme A biosynthesis; cinnamoyl-CoA biosynthesis
Pathway class: Aromatic Compound Biosynthesis; Cinnamate Biosynthesis
Linked pathways: salicylate -> volatile benzenoid biosynthesis I (ester formation); benzoyl-CoA -> volatile benzenoid biosynthesis I (ester formation)
Evidence in the reference record: experimental
References: PMID 12502351, 12082112, 12511484, 19896942

Summary (from the reference record of this pathway):
General Background (E)-cinnamoyl-CoA and the closely related compound, 4-coumaroyl-CoA are important precursors to a number of compound classes, including phenylpropanoids, flavonoids, and volatile benzenoids in plants and polyketides in plants and bacteria [PMID 12502351, 19258320]. Members of these classes can play many roles, for instance as defense, signaling, pigment, and aroma compounds. About This Pathway Both (E)-cinnamoyl-CoA and 4-coumaroyl-CoA are derived from trans-cinnamate produced from L-phenylalanine by the activity of a phenylalanine ammonia lysase (PAL). Their only structural difference is the presence of a hydroxyl group in the 4-position on the benzene ring. If the hydroxyl group is added directly to trans-cinnamate, then 4-coumaroyl-CoA can be made without a (E)-cinnamoyl-CoA intermediate (see phenylpropanoid biosynthesis, initial reactions and phenylpropanoid biosynthesis). However, as shown in this pathway, trans-cinnamate can be also be a direct substrate for a CoA ligase. In some cases, the (E)-cinnamoyl-CoA generated by this enzyme may be used directly in secondary metabolic pathways (e.g. benzoate biosynthesis I (CoA-dependent, β-oxidative), pinobanksin biosynthesis), however, it may also be used to produce 4-coumaroyl-CoA through a late hydroxylation (e.g. curcuminoid biosynthesis). Although PAL has been well-characterized in plants since its initial discovery in 1961 [PMID 14458851], it wasn't until much later than an enzyme believed to be responsible for catalyzing the second step in this pathway was first identified in bacteria [PMID 12502351]. In plants, the first step in this pathway is often rate limiting, for example, in the production of flavonoids. Therefore, expression levels and activity levels of PAL are often highly regulated and changes are induced by different stresses (rev. in [PMID 17612622], ex. in [PMID 16456646]).
